Integrated stress response (ISR) signaling pathway - Desulfurococcus mucosus
KEGG pathway dmu04156
Organism: Desulfurococcus mucosus (Prokaryotes > Archaea > Thermoproteota > Desulfurococcus)
Projected from a reference pathway through KEGG orthologs, so not all of it need apply to this organism.
Only part of this genome's gene assignments is listed here.
Class: Cellular Processes > Cell growth and death

[Genes]
Desmu_0049: translation initiation factor 2 subunit alpha (aeIF-2a) [K03237]
Desmu_1033: thermosome subunit [K04077; EC 5.6.1.7]
Desmu_1252: thermosome subunit [K04077; EC 5.6.1.7]
